# Steroid degradation - Pseudoalteromonas phenolica
KEGG pathway pphe00984
Organism: Pseudoalteromonas phenolica (Prokaryotes > Bacteria > other Gammaproteobacteria > Pseudoalteromonas)
Derived from the reference map by orthology, which does not show that the pathway is active here.
Class: Metabolism > Xenobiotics biodegradation and metabolism

## Reactions
- 3-[(3aS,4S,5R,7aS)-5-Hydroxy-7a-methyl-1-oxooctahydro-1H-inden-4-yl]-3-oxopropanoyl-CoA => Acetyl-CoA + (3aS,4S,5R,7aS)-5-Hydroxy-7a-methyl-1-oxooctahydro-1H-indene-4-carboxyl-CoA. 3-[(3aS,4S,5R,7aS)-5-Hydroxy-7a-methyl-1-oxooctahydro-1H-inden-4-yl]-3-oxopropanoyl-CoA + CoA <=> (3aS,4S,5R,7aS)-5-Hydroxy-7a-methyl-1-oxooctahydro-1H-indene-4-carboxyl-CoA + Acetyl-CoA (R13479, EC 2.3.1.16). Catalysed by acetyl-CoA acyltransferase: PP2015_2390, PP2015_9.
- 9-Carboxy-6-methyl-3,7-dioxononanoyl-CoA => Acetyl-CoA + 7-Carboxy-4-methyl-5-oxoheptanoyl-CoA. 9-Carboxy-6-methyl-3,7-dioxononanoyl-CoA + CoA <=> 7-Carboxy-4-methyl-5-oxoheptanoyl-CoA + Acetyl-CoA (R13483, EC 2.3.1.16). Catalysed by acetyl-CoA acyltransferase: PP2015_2390, PP2015_9.
- 3,24-Dioxocholest-4-en-26-oyl-CoA => Propanoyl-CoA + 3-Oxochol-4-en-24-oyl-CoA. 3,24-Dioxocholest-4-en-26-oyl-CoA + CoA <=> 3-Oxochol-4-en-24-oyl-CoA + Propanoyl-CoA (R13467, EC 2.3.1.16). Catalysed by acetyl-CoA acyltransferase: PP2015_2390, PP2015_9.
- 3,22-Dioxochol-4-en-24-oyl-CoA => Acetyl-CoA + 3-Oxopregnene-20-carboxyl-CoA. 3,22-Dioxochol-4-en-24-oyl-CoA + CoA <=> 3-Oxopregnene-20-carboxyl-CoA + Acetyl-CoA (R13471, EC 2.3.1.16). Catalysed by acetyl-CoA acyltransferase: PP2015_2390, PP2015_9.
